Organism: Spheniscus mendiculus. Proteins placed by automatic annotation (unreviewed entries).

Member: dihydropyrimidine dehydrogenase (NADP(+)) (EC 1.3.1.2). Genes: DPYD (FQV24_0012901, A0A8J4IJ47)
  5,6-dihydrothymine + NADP(+) = thymine + NADPH + H(+) [RHEA:58284]
  5,6-dihydrouracil + NADP(+) = uracil + NADPH + H(+) [RHEA:18093]

Pathway: beta-alanine biosynthesis (amino-acid biosynthesis) in Spheniscus mendiculus.
